One subsystem of AGORA2 Bacteroides ovatus ERR2230063, a genome-scale metabolic model of Bacteroides ovatus ERR2230063, version 2.01: 3 reactions and 9 genes.

- 2 H+ + 2 superoxide => Hydrogen peroxide + O2 in the cytosol. Superoxide Dismutase (EC 1.15.1.1), encoded by ERR2230063.contigs.RAST.CDS.1978. KEGG R00275; MetaNetX MNXR104498.
- Hydrogen peroxide + Reduced thioredoxin => 2 H2O + Oxidized thioredoxin in the cytosol. hydrogen peroxide reductase (thioredoxin) (EC 1.11.1.7), encoded by ERR2230063.contigs.RAST.CDS.2255 or ERR2230063.contigs.RAST.CDS.4141 or ERR2230063.contigs.RAST.CDS.1073 or ERR2230063.contigs.RAST.CDS.3345 or ERR2230063.contigs.RAST.CDS.417 or ERR2230063.contigs.RAST.CDS.3682 or ERR2230063.contigs.RAST.CDS.1969. MetaNetX MNXR84323.
- 2 Hydrogen peroxide => 2 H2O + O2 in the cytosol. Hydrogen-Peroxide:Hydrogen-Peroxide Oxidoreductase Ec:1.11.1.6, encoded by ERR2230063.contigs.RAST.CDS.3582. MetaNetX MNXR1045.

Subsystem: ROS detoxification